# Lysine biosynthesis - Pradoshia sp. D12
KEGG pathway prd00300
Organism: Pradoshia sp. D12 (Prokaryotes > Bacteria > Bacilli > Pradoshia)
Genes are placed on KEGG's reference pathway by orthology. The organism may not use every step.
Class: Metabolism > Amino acid metabolism

Lysine biosynthesis, acetyl-DAP pathway, aspartate => lysine (module M00525, complete in this genome):
Step 1: L-Aspartate => 4-Phospho-L-aspartate. ATP + L-Aspartate <=> ADP + 4-Phospho-L-aspartate (R00480, EC 2.7.2.4). Catalysed by aspartate kinase: F7984_05590, dapG (F7984_07105).
Step 2: 4-Phospho-L-aspartate => L-Aspartate 4-semialdehyde. L-Aspartate 4-semialdehyde + Orthophosphate + NADP+ <=> 4-Phospho-L-aspartate + NADPH + H+ (R02291, EC 1.2.1.11). Catalysed by aspartate-semialdehyde dehydrogenase: asd (F7984_07100).
Step 3: L-Aspartate 4-semialdehyde => (2S,4S)-4-Hydroxy-2,3,4,5-tetrahydrodipicolinate. L-Aspartate 4-semialdehyde + Pyruvate <=> (2S,4S)-4-Hydroxy-2,3,4,5-tetrahydrodipicolinate + H2O (R10147, EC 4.3.3.7). Catalysed by 4-hydroxy-tetrahydrodipicolinate synthase: dapA (F7984_07110).
Step 4: (2S,4S)-4-Hydroxy-2,3,4,5-tetrahydrodipicolinate => 2,3,4,5-Tetrahydrodipicolinate. 2,3,4,5-Tetrahydrodipicolinate + NAD+ + H2O <=> (2S,4S)-4-Hydroxy-2,3,4,5-tetrahydrodipicolinate + NADH + H+ (R04198, EC 1.17.1.8). Catalysed by 4-hydroxy-tetrahydrodipicolinate reductase: F7984_11400. Alternatively: 2,3,4,5-Tetrahydrodipicolinate + NADP+ + H2O <=> (2S,4S)-4-Hydroxy-2,3,4,5-tetrahydrodipicolinate + NADPH + H+ (R04199, EC 1.17.1.8). Catalysed by 4-hydroxy-tetrahydrodipicolinate reductase: F7984_11400.
Step 5: 2,3,4,5-Tetrahydrodipicolinate => N-Acetyl-L-2-amino-6-oxopimelate. 2,3,4,5-Tetrahydrodipicolinate + Acetyl-CoA + H2O <=> N-Acetyl-L-2-amino-6-oxopimelate + CoA (R04364, EC 2.3.1.89). Catalysed by tetrahydrodipicolinate N-acetyltransferase: dapD (F7984_06025).
Step 6: N-Acetyl-L-2-amino-6-oxopimelate => N6-Acetyl-LL-2,6-diaminoheptanedioate. N6-Acetyl-LL-2,6-diaminoheptanedioate + 2-Oxoglutarate <=> N-Acetyl-L-2-amino-6-oxopimelate + L-Glutamate (R04467, EC 2.6.1.-). Catalysed by aminotransferase: F7984_05950.
Step 7: N6-Acetyl-LL-2,6-diaminoheptanedioate <=> LL-2,6-Diaminoheptanedioate. N6-Acetyl-LL-2,6-diaminoheptanedioate + H2O <=> Acetate + LL-2,6-Diaminoheptanedioate (R02733, EC 3.5.1.47). Catalysed by N-acetyldiaminopimelate deacetylase: F7984_06030.
Step 8: LL-2,6-Diaminoheptanedioate <=> meso-2,6-Diaminoheptanedioate (R02735, EC 5.1.1.7). Catalysed by diaminopimelate epimerase: F7984_10780.
Step 9: meso-2,6-Diaminoheptanedioate => L-Lysine. meso-2,6-Diaminoheptanedioate <=> L-Lysine + CO2 (R00451, EC 4.1.1.20). Catalysed by diaminopimelate decarboxylase: lysA (F7984_11805).

Lysine biosynthesis, succinyl-DAP pathway, aspartate => lysine (module M00016, partly present):
Step 1: L-Aspartate => 4-Phospho-L-aspartate. Reaction R00480 (F7984_05590, dapG), as in step 1 of module M00525.
Step 2: 4-Phospho-L-aspartate => L-Aspartate 4-semialdehyde. Reaction R02291 (asd), as in step 2 of module M00525.
Step 3: L-Aspartate 4-semialdehyde => (2S,4S)-4-Hydroxy-2,3,4,5-tetrahydrodipicolinate. Reaction R10147 (dapA), as in step 3 of module M00525.
Step 4: (2S,4S)-4-Hydroxy-2,3,4,5-tetrahydrodipicolinate => 2,3,4,5-Tetrahydrodipicolinate. Reaction R04198 (F7984_11400), as in step 4 of module M00525. Alternatively: Reaction R04199 (F7984_11400), as in step 4 of module M00525.
Step 5: 2,3,4,5-Tetrahydrodipicolinate => N-Succinyl-2-L-amino-6-oxoheptanedioate. Reaction R04365. No gene is listed for this step.
Step 6: N-Succinyl-2-L-amino-6-oxoheptanedioate <=> N-Succinyl-LL-2,6-diaminoheptanedioate. N-Succinyl-LL-2,6-diaminoheptanedioate + 2-Oxoglutarate <=> N-Succinyl-2-L-amino-6-oxoheptanedioate + L-Glutamate (R04475, EC 2.6.1.17). Catalysed by acetylornithine/N-succinyldiaminopimelate aminotransferase: F7984_04820.
Step 7: N-Succinyl-LL-2,6-diaminoheptanedioate => LL-2,6-Diaminoheptanedioate. N-Succinyl-LL-2,6-diaminoheptanedioate + H2O <=> Succinate + LL-2,6-Diaminoheptanedioate (R02734, EC 3.5.1.18). Catalysed by succinyl-diaminopimelate desuccinylase: pepV (F7984_15545).
Step 8: LL-2,6-Diaminoheptanedioate <=> meso-2,6-Diaminoheptanedioate. Reaction R02735 (F7984_10780), as in step 8 of module M00525.
Step 9: meso-2,6-Diaminoheptanedioate => L-Lysine. Reaction R00451 (lysA), as in step 9 of module M00525.

Further reactions:
* meso-2,6-Diaminoheptanedioate => UDP-N-acetylmuramoyl-L-alanyl-gamma-D-glutamyl-meso-2,6-diaminopimelate. ATP + UDP-N-acetylmuramoyl-L-alanyl-D-glutamate + meso-2,6-Diaminoheptanedioate <=> ADP + Orthophosphate + UDP-N-acetylmuramoyl-L-alanyl-gamma-D-glutamyl-meso-2,6-diaminopimelate (R02788, EC 6.3.2.13). Catalysed by UDP-N-acetylmuramoyl-L-alanyl-D-glutamate--2,6-diaminopimelate ligase: F7984_06350, F7984_07640.
* UDP-N-acetylmuramoyl-L-alanyl-gamma-D-glutamyl-meso-2,6-diaminopimelate => UDP-N-acetylmuramoyl-L-alanyl-D-glutamyl-6-carboxy-L-lysyl-D-alanyl-D-alanine. ATP + UDP-N-acetylmuramoyl-L-alanyl-gamma-D-glutamyl-meso-2,6-diaminopimelate + D-Alanyl-D-alanine <=> ADP + Orthophosphate + UDP-N-acetylmuramoyl-L-alanyl-D-glutamyl-6-carboxy-L-lysyl-D-alanyl-D-alanine (R04617, EC 6.3.2.10). Catalysed by UDP-N-acetylmuramoyl-tripeptide--D-alanyl-D-alanine ligase: F7984_01225.
* L-Homoserine <=> L-Aspartate 4-semialdehyde. L-Homoserine + NAD+ <=> L-Aspartate 4-semialdehyde + NADH + H+ (R01773, EC 1.1.1.3). Catalysed by homoserine dehydrogenase: F7984_16395.
* L-Homoserine <=> L-Aspartate 4-semialdehyde. L-Homoserine + NADP+ <=> L-Aspartate 4-semialdehyde + NADPH + H+ (R01775, EC 1.1.1.3). Catalysed by homoserine dehydrogenase: F7984_16395.

Compounds on the reference map, across all species:
Acetyl-CoA; 2-Oxoglutarate; L-Lysine; L-Aspartate; L-Homoserine; 2-Oxoadipate; L-Aspartate 4-semialdehyde; N6-(L-1,3-Dicarboxypropyl)-L-lysine; LL-2,6-Diaminoheptanedioate; meso-2,6-Diaminoheptanedioate; L-2-Aminoadipate; (R)-2-Hydroxybutane-1,2,4-tricarboxylate; 4-Phospho-L-aspartate; L-2-Amino-6-oxoheptanedioate; 2,3,4,5-Tetrahydrodipicolinate; (Z)-But-1-ene-1,2,4-tricarboxylate; L-2-Aminoadipate 6-semialdehyde; N6-Acetyl-LL-2,6-diaminoheptanedioate; N-Succinyl-LL-2,6-diaminoheptanedioate; N-Succinyl-2-L-amino-6-oxoheptanedioate; UDP-N-acetylmuramoyl-L-alanyl-gamma-D-glutamyl-meso-2,6-diaminopimelate; UDP-N-acetylmuramoyl-L-alanyl-D-glutamyl-6-carboxy-L-lysyl-D-alanyl-D-alanine; alpha-Aminoadipoyl-S-acyl enzyme; N-Acetyl-L-2-amino-6-oxopimelate; L-2-Aminoadipate adenylate; Homoisocitrate; L-Pyrrolysine; LysW-gamma-L-alpha-aminoadipate; LysW-gamma-L-alpha-aminoadipyl 6-phosphate; LysW-gamma-L-alpha-aminoadipate 6-semialdehyde; LysW-gamma-L-lysine; (2S,4S)-4-Hydroxy-2,3,4,5-tetrahydrodipicolinate; (2R,3R)-3-Methylornithine; (2R,3R)-3-Methylornithinyl-N6-lysine; (2R,3R)-3-Methylglutamyl-5-semialdehyde-N6-lysine

Modules complete in this genome:
* Lysine biosynthesis, acetyl-DAP pathway, aspartate => lysine (M00525)

Related pathways:
* Glycolysis / Gluconeogenesis; Citrate cycle (TCA cycle); Alanine, aspartate and glutamate metabolism; Glycine, serine and threonine metabolism; Lysine degradation; Peptidoglycan biosynthesis; Pyruvate metabolism
